A KEGG organism pathway
Organism: Candidatus Phytoplasma sacchari (Prokaryotes > Bacteria > Mycoplasmatota > Phytoplasma)
Genes are placed on KEGG's reference pathway by orthology. The organism may not use every step.
Only part of this genome's gene assignments is listed here.

Reactions:
- D-Glucose 6-phosphate <=> D-Fructose 6-phosphate (R00771, EC 5.3.1.9). Catalysed by glucose-6-phosphate isomerase: O7R10_00300.

Name of this pathway: Starch and sucrose metabolism - Candidatus Phytoplasma sacchari
KEGG pathway psah00500
Class: Metabolism > Carbohydrate metabolism
